Pathway: Inositol phosphate metabolism - Mycolicibacterium phocaicum
KEGG pathway mphu00562
Organism: Mycolicibacterium phocaicum (Prokaryotes > Bacteria > Actinomycetota > Mycolicibacterium)
Projected from a reference pathway through KEGG orthologs, so not all of it need apply to this organism.
Class: Metabolism > Carbohydrate metabolism

## Reactions
  1D-myo-Inositol 3-phosphate => myo-Inositol. 1D-myo-Inositol 3-phosphate + H2O <=> myo-Inositol + Orthophosphate (R01187, EC 3.1.3.25). Catalysed by myo-inositol-1(or 4)-monophosphatase: impA (MPHO_02640), MPHO_12310.
  Inositol 1-phosphate => myo-Inositol. Inositol 1-phosphate + H2O <=> myo-Inositol + Orthophosphate (R01185, EC 3.1.3.25). Catalysed by myo-inositol-1(or 4)-monophosphatase: impA, MPHO_12310.
  3-Oxopropanoate => Acetyl-CoA. 3-Oxopropanoate + CoA + NAD+ <=> Acetyl-CoA + CO2 + NADH + H+ (R00705, EC 1.2.1.18, 1.2.1.27). Catalysed by malonate-semialdehyde dehydrogenase (acetylating) / methylmalonate-semialdehyde dehydrogenase: mmsA_2 (MPHO_49090), mmsA_1 (MPHO_08460).
  3-Oxopropanoate => Acetyl-CoA. 3-Oxopropanoate + CoA + NADP+ <=> Acetyl-CoA + CO2 + NADPH + H+ (R00706, EC 1.2.1.18). Catalysed by malonate-semialdehyde dehydrogenase (acetylating) / methylmalonate-semialdehyde dehydrogenase: mmsA_2, mmsA_1.
  Glycerone phosphate => D-Glyceraldehyde 3-phosphate. D-Glyceraldehyde 3-phosphate <=> Glycerone phosphate (R01015, EC 5.3.1.1). Catalysed by triosephosphate isomerase (TIM): tpiA (MPHO_09680).
  myo-Inositol 4-phosphate => myo-Inositol. myo-Inositol 4-phosphate + H2O <=> myo-Inositol + Orthophosphate (R01186, EC 3.1.3.25). Catalysed by myo-inositol-1(or 4)-monophosphatase: impA, MPHO_12310.
  D-Glucose 6-phosphate <=> 1D-myo-Inositol 3-phosphate (R07324, EC 5.5.1.4). Catalysed by myo-inositol-1-phosphate synthase: MPHO_36650.
